Organism: Tripterygium wilfordii
Source: MapMan bin assignment (PLAZA 5.0)

Genes assigned to this bin (1):
- TWI56G0797

MapMan bin: Photosynthesis > photophosphorylation > photosystem I > assembly and maintenance > assembly factor (PSA3)
Identifier: 1.1.4.3.8
Parent bin: Photosynthesis > photophosphorylation > photosystem I > assembly and maintenance
